Organism: Olea europaea var. sylvestris
Source: Oeuropaea_sylvestrisCyc enzyme list, placed on PMN pathways by enzyme name (computationally predicted pathway/genome database)

Reactions in order:
1. glycine + a [glycine-cleavage complex H protein] N6-[(R)-lipoyl]-L-lysine + H+ <=> a [glycine-cleavage complex H protein] N6-aminomethyldihydrolipoyl-L-lysine + CO2 (EC 1.4.4.2)
   enzyme: glycine decarboxylase, encoded by Oeu003985.1, Oeu052669.1, Oeu036336.1, Oeu009352.1
   follows step 3
2. a [glycine-cleavage complex H protein] N6-aminomethyldihydrolipoyl-L-lysine + a tetrahydrofolate <=> a [glycine-cleavage complex H protein] N6-dihydrolipoyl-L-lysine + a 5,10-methylenetetrahydrofolate + ammonium (EC 2.1.2.10)
   enzyme: aminomethyltransferase, encoded by Oeu002744.1, Oeu040336.3, Oeu052669.1, Oeu027798.1, Oeu013835.1
3. a [glycine-cleavage complex H protein] N6-dihydrolipoyl-L-lysine + NAD+ <=> a [glycine-cleavage complex H protein] N6-[(R)-lipoyl]-L-lysine + NADH + H+ (EC 1.8.1.4)
   enzyme: H-Gcv-protein-(dihydrolipoyl)lysine:NAD+ oxidoreductase, encoded by Oeu052669.1

Genes (8): Oeu003985.1, Oeu052669.1, Oeu036336.1, Oeu009352.1, Oeu002744.1, Oeu040336.3, Oeu027798.1, Oeu013835.1

Pathway name: glycine cleavage

Identifier: GLYCLEAV-PWY
Synonyms: glycine cleavage system; glycine decarboxylase complex; gcv system; glycine cleavage complex
Pathway class: Glycine Degradation
Evidence in the reference record: experimental

Summary (from the reference record of this pathway):
General Background 2-oxo acid dehydrogenase complexes convert 2-oxo acids to the corresponding acyl-CoA derivatives and produce NADH and CO2 in an irreversible reaction. Five members of this family are known at present, including the pyruvate dehydrogenase complex (PDHC), the 2-oxoglutarate dehydrogenase complex (OGDHC), the branched-chain α-keto acid dehydrogenase complex (BCDHC), the glycine cleavage complex (GDHC - this pathway), and the acetoin dehydrogenase complex (ADHC). They all function at strategic points in (usually aerobic) catabolic pathways and are subject to stringent control [PMID 9655933]. With the exception of GDHC, the 2-oxo acid dehydrogenase complexes share a common structure. They consist of three main components, namely a 2-oxo acid dehydrogenase (E1), a dihydrolipoamide acyltransferase (E2), and dihydrolipoamide dehydrogenase (E3). In Gram-positive bacteria and mitochondria, the E1 component is a heterodimer composed of two subunits, while in Gram-negative bacteria it is made of a single type of subunit. In all cases described so far, many copies of each subunit assemble to form the full complex. For example, the Escherichia coli K-12 pyruvate dehydrogenase comprises 24, 24, and 12 units of the E1, E2, and E3 components, respectively. The core of the complex is made of either 24 (Gram-negative bacteria) or 60 (mitochondria) E2 units, which contain the lipoyl active site in the form of lipoyllysine, as well as binding sites for the other two subunits. E1, which contains a thiamine diphosphate cofactor, catalyzes the binding of the 2-oxo acid to the lipoyl group of E2, which then transfers an acyl group (the nature of the acyl group depends on the particular enzyme) to coenzyme A, forming an acyl-CoA. During this transfer, the lipoyl group is reduced to dihydrolipoyl. E3 then transfers the protons to NAD, forming NADH and restoring the dihydrolipoyllysine group back to lipoyllysine. Cryoelectron microscopy of PDHC from Geobacillus stearothermophilus [PMID 12411477] and ox kidney [PMID 11752427] has revealed that the E2 inner core is surrounded by an outer shell of E1 and E3 components, with the lipoyl domains confined to the annular space between them where they must make successive journeys between the three types of active sites (E1-E3), which are physically far apart [PMID 12795594]. About This Pathway In eukaryotes the mitochondrial glycine cleavage complex (glycine decarboxylase complex) is a loosely-associated multienzyme complex that catalyzes the oxidative cleavage of glycine to carbon dioxide, ammonia, and a methylene group, in a multistep reaction (in [PMID 15791207]). The methylene group, carried by 5,10-methylenetetrahydropteroyl mono-L-glutamate, enters cellular one-carbon metabolism. In mammals, it is the primary pathway for glycine catabolism [PMID 6402507]. The glycine cleavage complex is composed of four different proteins: the P-protein (EC 1.4.4.2, glycine dehydrogenase (aminomethyl-transferring)); the T-protein (EC 2.1.2.10, aminomethyltransferase); the L-protein (EC 1.8.1.4, dihydrolipoyl dehydrogenase); and the H-protein (lipoyl-carrier protein, a non-enzyme that contains a lipoyl group that interacts successively with the three other components of the complex during the enzymatic reactions. The L-protein (also known as the E3 component) also participates in the pyruvate decarboxylation to acetyl CoA, the 2-oxoglutarate decarboxylation to succinyl-CoA, and the 2-oxoisovalerate decarboxylation to isobutanoyl-CoA multienzyme systems. In plants, this complex is known as the glycine decarboxylase complex and functions in photorespiration. Its components from the mitochondria of Pisum sativum (pea) leaf have been extensively studied [PMID 3080433] and reviewed in [PMID 11286922]. In vertebrates, the components of the glycine cleavage complex from Gallus gallus (chicken) have been well studied [PMID 1993704, 1526969, 1993703]. The glycine cleavage complex is also present in bacteria as shown here for the Escherichia coli glycine cleavage system [PMID 11495998]. In addition, components of the glycine cleavage complex have been characterized in archaea including the T-protein from Pyrococcus horikoshii [PMID 15272174] and the L-protein from halophilic archaebacteria [PMID 6426463, 8655478] (although the role of the L-protein in glycine metabolism in halophiles is unclear [PMID 8655478]). In yeast, studies have been done on the regulation of genes encoding components of the glycine cleavage complex [PMID 12702322]. In humans, non-ketotic hyperglycinemia results from deficiency-causing mutations in the genes encoding P-protein, or T-protein. This autosomal recessively inherited disorder results in accumulation of large amounts of glycine in body fluids such as plasma and cerebrospinal fluid, causing severe neurological symptoms [PMID 16450403] and in [PMID 16051266]. Mutations in gene DLD that encodes L-protein can result in lipoamide dehydrogenase deficiency, a disease with multiple physiological symptoms and significant morbidity [PMID 9934985]. Crystal structures of the components of the glycine cleavage complex have been determined from plant, animal, and bacterial sources. References include: P-protein [PMID 15791207], T-protein [PMID 15272174, 16051266], L-protein [PMID 10806386], and H-protein [PMID 10806386]. The reactions of the glycine cleavage complex are reversible, and also provide a route for glycine biosynthesis (see MetaCyc pathway glycine biosynthesis II).
